GMP biosynthesis in Francisella opportunistica

Class: Purine metabolism. Proteins placed by automatic annotation (unreviewed entries).

Sub-pathway: GMP from XMP (L-Gln route)
Step 1 of 1: GMP synthase (glutamine-hydrolyzing) (EC 6.3.5.2). Genes: guaA (CGC43_04035, A0A345JR64)
  XMP + L-glutamine + ATP + H2O = GMP + L-glutamate + AMP + diphosphate + 2 H(+) [RHEA:11680]
